Phytohormone action > cytokinin > biosynthesis > cytokinin phosphoribohydrolase
Chara braunii, MapMan bin assignment (PLAZA 5.0)

Identifier: 11.4.1.2
Parent bin: Phytohormone action > cytokinin > biosynthesis

Genes assigned to this bin (1):
- CBR_g29553
